EMBL GEMs Streptomyces megasporus NRRL B 16372: Valine, leucine and isoleucine degradation
Organism: Streptomyces megasporus NRRL B 16372
4 reactions and 3 genes.
The model file names no subsystems; reactions are grouped by the subsystem or pathway that their identifiers have in BiGG, VMH, KEGG or MetaCyc, so a group may be only a fragment of its pathway.

- H2O + 2-Methylprop-2-enoyl-CoA -> (S)-3-Hydroxyisobutyryl-CoA in the cytosol. 3-hydroxyacyl-CoA dehydratase (3-hydroxyisobutyryl-CoA) (mitochondria) (EC 4.2.1.17), no gene assigned.
- H2O + Trans-2-Methylbut-2-enoyl-CoA <-> (S)-3-Hydroxy-2-methylbutyryl-CoA in the cytosol. 2 Methylprop 2 enoyl CoA  2 Methylbut 2 enoyl CoA (EC 4.2.1.17), encoded by WP_031506376.1 or WP_031507838.1.
- NAD+ + (S)-3-Hydroxy-2-methylbutyryl-CoA <-> H+ + NADH + 2-Methyl-3-acetoacetyl-CoA in the cytosol. 3 hydroxyacyl CoA dehydrogenase  2 Methylacetoacetyl CoA (EC 1.1.1.35), no gene assigned.
- CoA + 2-Methyl-3-acetoacetyl-CoA -> Acetyl-CoA + Propanoyl-CoA in the cytosol. 2-Methylacetyl-CoA thiolase (EC 2.3.1.9), encoded by WP_031509722.1.

Genes: WP_031506376.1, WP_031507838.1, WP_031509722.1